A KEGG organism pathway
Organism: Paraburkholderia phytofirmans PsJN (Prokaryotes > Bacteria > Betaproteobacteria > Paraburkholderia)
Projected from a reference pathway through KEGG orthologs, so not all of it need apply to this organism.
Only part of this genome's gene assignments is listed here.

## Reactions
Daidzin => Daidzein. Daidzin + H2O <=> Daidzein + beta-D-Glucose (R13051, EC 3.2.1.21). Catalysed by beta-glucosidase: Bphyt_5888.
Genistin => Genistein. Genistin + H2O <=> Genistein + beta-D-Glucose (R13052, EC 3.2.1.21). Catalysed by beta-glucosidase: Bphyt_5888.
Isoquercitrin => Quercetin. Isoquercitrin + H2O <=> Quercetin + beta-D-Glucose (R13065, EC 3.2.1.21). Catalysed by beta-glucosidase: Bphyt_5888.
Naringenin 7-O-beta-D-glucoside => Naringenin. Naringenin 7-O-beta-D-glucoside + H2O <=> Naringenin + beta-D-Glucose (R13081, EC 3.2.1.21). Catalysed by beta-glucosidase: Bphyt_5888.

The pathway described above: Degradation of flavonoids - Paraburkholderia phytofirmans PsJN
KEGG pathway bpy00946
Class: Metabolism > Biosynthesis of other secondary metabolites
